UDP-alpha-D-xylose biosynthesis in Spirosoma montaniterrae

Class: Nucleotide-sugar biosynthesis. Proteins placed by automatic annotation (unreviewed entries).

Other members. Genes: AWR27_03510 (A0A1P9X3S7)
